A KEGG organism pathway
Organism: Alloalcanivorax xenomutans (Prokaryotes > Bacteria > other Gammaproteobacteria > Alloalcanivorax)
Derived from the reference map by orthology, which does not show that the pathway is active here.

[Reaction sequence 1]
(1) 3,4-Dihydroxyphenylacetate <=> 2-Hydroxy-5-carboxymethylmuconate semialdehyde. 3,4-Dihydroxyphenylacetate + Oxygen <=> 2-Hydroxy-5-carboxymethylmuconate semialdehyde (R03303, EC 1.13.11.15). Catalysed by 3,4-dihydroxyphenylacetate 2,3-dioxygenase: P40_15430.
(2) 2-Hydroxy-5-carboxymethylmuconate semialdehyde <=> 5-Carboxymethyl-2-hydroxymuconate. 2-Hydroxy-5-carboxymethylmuconate semialdehyde + NAD+ + H2O <=> 5-Carboxymethyl-2-hydroxymuconate + NADH + H+ (R04418, EC 1.2.1.60). Catalysed by 5-carboxymethyl-2-hydroxymuconic-semialdehyde dehydrogenase: P40_15425.
(3) 5-Carboxymethyl-2-hydroxymuconate <=> 5-Carboxy-2-oxohept-3-enedioate (R04379, EC 5.3.3.10). Catalysed by 5-carboxymethyl-2-hydroxymuconate isomerase: P40_15435.
(4) 5-Carboxy-2-oxohept-3-enedioate => 2-Hydroxyhepta-2,4-dienedioate. 5-Carboxy-2-oxohept-3-enedioate <=> 2-Hydroxyhepta-2,4-dienedioate + CO2 (R04380, EC 4.1.1.68). Catalysed by 5-oxopent-3-ene-1,2,5-tricarboxylate decarboxylase / 2-hydroxyhepta-2,4-diene-1,7-dioate isomerase: P40_15415, P40_15420.
(5) 2-Hydroxyhepta-2,4-dienedioate <=> 2-Oxohept-3-enedioate. 2-Oxohept-3-enedioate <=> 2-Hydroxyhepta-2,4-dienedioate (R04134, EC 5.3.3.-). Catalysed by 5-oxopent-3-ene-1,2,5-tricarboxylate decarboxylase / 2-hydroxyhepta-2,4-diene-1,7-dioate isomerase: P40_15415, P40_15420.

[Further reactions]
* L-Tyrosine <=> 3-(4-Hydroxyphenyl)pyruvate. L-Tyrosine + 2-Oxoglutarate <=> 3-(4-Hydroxyphenyl)pyruvate + L-Glutamate (R00734, EC 2.6.1.1, 2.6.1.9). Catalysed by aspartate aminotransferase: P40_08330; histidinol-phosphate aminotransferase: P40_13820, P40_16745.
* 3,4-Dihydroxyphenylacetaldehyde => 3,4-Dihydroxyphenylacetate. 3,4-Dihydroxyphenylacetaldehyde + NAD+ + H2O <=> 3,4-Dihydroxyphenylacetate + NADH + H+ (R03300, EC 1.2.1.39). Catalysed by phenylacetaldehyde dehydrogenase: P40_02465, P40_21335.
* 4-Hydroxyphenylacetaldehyde <=> 4-Hydroxyphenylacetate. 4-Hydroxyphenylacetaldehyde + NAD+ + H2O <=> 4-Hydroxyphenylacetate + NADH + H+ (R02695, EC 1.2.1.39). Catalysed by phenylacetaldehyde dehydrogenase: P40_02465, P40_21335.
* 2,4-Dihydroxyhept-2-enedioate => Succinate semialdehyde. Succinate semialdehyde + Pyruvate <=> 2,4-Dihydroxyhept-2-enedioate (R01647, EC 4.1.2.52). Catalysed by 4-hydroxy-2-oxoheptanedioate aldolase: P40_15445.
* Succinate semialdehyde => Succinate. Succinate semialdehyde + NAD+ + H2O <=> Succinate + NADH + H+ (R00713, EC 1.2.1.16). Catalysed by succinate-semialdehyde dehydrogenase / glutarate-semialdehyde dehydrogenase: gabD (P40_12035), gabD (P40_15455), gabD (P40_17205), gabD (P40_20050).
* Succinate semialdehyde => Succinate. Succinate semialdehyde + NADP+ + H2O <=> Succinate + NADPH + H+ (R00714, EC 1.2.1.16, 1.2.1.79). Catalysed by succinate-semialdehyde dehydrogenase / glutarate-semialdehyde dehydrogenase: gabD.
* 3,4-Dihydroxyphenylethyleneglycol <=> 3,4-Dihydroxymandelaldehyde. 3,4-Dihydroxyphenylethyleneglycol + NAD+ <=> 3,4-Dihydroxymandelaldehyde + NADH + H+ (R04880, EC 1.1.1.1). Catalysed by S-(hydroxymethyl)glutathione dehydrogenase / alcohol dehydrogenase: P40_01235; alcohol dehydrogenase, propanol-preferring: P40_07750, P40_12040.

The pathway described above: Tyrosine metabolism - Alloalcanivorax xenomutans
KEGG pathway axe00350
Class: Metabolism > Amino acid metabolism

[Modules complete in this genome]
* Homoprotocatechuate degradation, homoprotocatechuate => 2-oxohept-3-enedioate (M00533)
